Organism: Oryza punctata
Source: PlantRegMap (part 4 of 8)
Method: promoter scan with the factor's binding motif, no further support

Genes with the motif in their promoter, continued:
OPUNC02G31290, OPUNC12G04490, OPUNC01G11810, OPUNC04G17980, OPUNC02G11180, OPUNC02G00660, OPUNC06G06040, OPUNC03G11720, OPUNC01G31950, OPUNC12G02290, OPUNC01G23520, OPUNC03G15480, OPUNC04G09180, OPUNC08G07650, OPUNC02G32390, OPUNC07G13130, OPUNC02G34490, OPUNC01G25510, OPUNC03G12360, OPUNC04G17410, OPUNC02G12180, OPUNC02G05020, OPUNC06G18920, OPUNC09G03180, OPUNC07G18450,
OPUNC02G10850, EPlOPUG00000005046, OPUNC02G03130, OPUNC03G09640, OPUNC12G02650, OPUNC06G03970, OPUNC04G04230, OPUNC07G06010, OPUNC07G13710, EPlOPUG00000003221, OPUNC02G28800, OPUNC03G14380, OPUNC01G35050, OPUNC02G17420, OPUNC04G09470, OPUNC02G04260, OPUNC07G17920, OPUNC06G21410, OPUNC05G00280, OPUNC10G01030, OPUNC01G39860, OPUNC03G34450, OPUNC05G17690, OPUNC02G35650, OPUNC10G05210,
OPUNC05G19230, OPUNC06G02770, OPUNC07G13020, OPUNC05G08870, OPUNC07G16700, OPUNC08G13740, OPUNC06G06630, OPUNC03G31030, OPUNC01G22360, OPUNC06G04050, OPUNC03G05390, OPUNC10G05820, OPUNC07G01510, OPUNC07G16050, EPlOPUG00000003535, OPUNC09G18610, OPUNC02G19990, OPUNC11G09450, OPUNC04G13270, OPUNC01G07530, OPUNC02G22280, OPUNC03G25860, OPUNC12G14660, OPUNC06G09060, OPUNC03G35760,
OPUNC03G31000, OPUNC02G16040, OPUNC05G17570, OPUNC05G07210, OPUNC07G23360, OPUNC04G20030, OPUNC03G13660, OPUNC07G01650, OPUNC03G27040, EPlOPUG00000002957, OPUNC01G22600, OPUNC12G14590, OPUNC02G30440, OPUNC02G08820, OPUNC05G04670, OPUNC06G08940, OPUNC12G15470, OPUNC01G16000, OPUNC01G21200, OPUNC10G03000, OPUNC05G09680, OPUNC06G18110, OPUNC01G03060, OPUNC08G09950, OPUNC07G00710,
OPUNC10G10610, OPUNC12G08270, OPUNC08G01660, OPUNC07G15370, OPUNC05G19440, OPUNC02G00210, OPUNC02G11820, EPlOPUG00000003270, OPUNC02G22460, OPUNC03G09440, OPUNC04G06710, OPUNC05G19370, OPUNC03G24380, OPUNC07G03360, OPUNC06G22990, OPUNC03G29450, OPUNC11G04670, EPlOPUG00000001172, OPUNC01G43460, OPUNC05G06350, OPUNC11G01110, OPUNC06G05250, OPUNC04G09270, OPUNC12G14920, OPUNC03G01510,
OPUNC08G14920, OPUNC05G21660, OPUNC06G21740, EPlOPUG00000001246, OPUNC09G04530, OPUNC02G07010, OPUNC07G04650, OPUNC01G33420, OPUNC09G06360, OPUNC03G04560, OPUNC05G23350, OPUNC02G34730, OPUNC10G02730, CYN, EPlOPUG00000001771, OPUNC03G05160, OPUNC05G03320, OPUNC03G25080, OPUNC07G01900, OPUNC07G03990, OPUNC06G06560, OPUNC08G15360, OPUNC09G17010, OPUNC09G08920, OPUNC06G21300,
OPUNC04G07730, OPUNC10G07800, OPUNC03G18300, OPUNC04G10220, OPUNC12G17840, OPUNC03G09960, OPUNC04G14170, OPUNC01G26110, OPUNC04G04470, OPUNC08G21370, OPUNC07G22920, OPUNC05G10530, OPUNC06G08360, OPUNC02G20900, OPUNC02G24400, OPUNC09G15500, OPUNC02G12500, OPUNC04G25380, OPUNC02G09480, OPUNC07G11990, OPUNC02G31390, OPUNC08G08470, EPlOPUG00000002504, OPUNC11G15990, OPUNC10G06490,
OPUNC01G28170, OPUNC12G17300, OPUNC09G00580, OPUNC03G18580, OPUNC08G02610, OPUNC12G00210, OPUNC07G03920, OPUNC05G13140, OPUNC02G32930, OPUNC09G07560, OPUNC03G06860, OPUNC03G12940, OPUNC08G00480, OPUNC05G12450, EPlOPUG00000003123, OPUNC07G03740, OPUNC02G01170, OPUNC07G24930, OPUNC01G19090, OPUNC02G34720, OPUNC01G21530, OPUNC09G00330, OPUNC05G12880, OPUNC07G18130, OPUNC12G03470,
OPUNC08G13320, OPUNC06G14470, OPUNC05G07240, OPUNC09G06100, EPlOPUG00000000385, OPUNC11G14300, OPUNC02G14530, OPUNC07G03580, EPlOPUG00000002840, OPUNC06G22850, OPUNC06G12710, OPUNC12G16130, OPUNC11G07550, OPUNC01G00500, OPUNC01G10330, OPUNC03G21760, OPUNC01G42260, EPlOPUG00000001454, OPUNC06G03260, OPUNC03G26420, OPUNC10G14430, OPUNC05G13660, OPUNC01G26410, OPUNC10G10010, OPUNC03G38410,
OPUNC03G36550, OPUNC06G24830, OPUNC02G16280, OPUNC04G24220, OPUNC02G25640, OPUNC11G13180, OPUNC12G08580, OPUNC11G10020, OPUNC05G12490, OPUNC08G16900, OPUNC05G20420, EPlOPUG00000002717, OPUNC02G26250, OPUNC08G00200, OPUNC03G07180, OPUNC03G27630, OPUNC07G06600, OPUNC05G11660, OPUNC10G02610, OPUNC08G13530, EPlOPUG00000003237, OPUNC03G33080, OPUNC03G38900, OPUNC04G15970, OPUNC10G16190,
OPUNC05G08920, OPUNC07G25550, OPUNC06G02470, OPUNC05G04890, OPUNC06G17990, OPUNC06G07590, OPUNC01G14570, OPUNC10G01150, OPUNC06G09950, OPUNC03G11620, OPUNC07G00600, OPUNC09G00540, OPUNC11G16270, OPUNC02G14130, OPUNC05G25700, OPUNC02G14300, OPUNC11G04850, OPUNC07G21470, OPUNC08G12110, OPUNC10G09100, OPUNC08G00690, OPUNC05G17930, OPUNC02G16810, OPUNC12G05540, OPUNC02G20690,
OPUNC03G15720, OPUNC06G07540, OPUNC04G18320, OPUNC09G10510, OPUNC07G18140, OPUNC08G15330, OPUNC02G05260, OPUNC01G29790, OPUNC11G08720, OPUNC04G10560, OPUNC06G16940, OPUNC01G36820, OPUNC06G22790, OPUNC01G39260, OPUNC03G19240, OPUNC05G01860, OPUNC03G11280, OPUNC03G18900, OPUNC06G13910, OPUNC10G16950, OPUNC05G14570, OPUNC04G06960, OPUNC03G01860, OPUNC10G06560, EPlOPUG00000002737,
OPUNC03G37840, EPlOPUG00000002732, OPUNC04G27240, OPUNC07G17510, OPUNC07G03940, OPUNC09G11600, OPUNC01G39700, EPlOPUG00000002726, OPUNC04G16950, OPUNC03G22950, OPUNC05G11300, EPlOPUG00000004923, OPUNC08G09720, OPUNC09G18510, OPUNC05G03520, OPUNC05G12400, OPUNC03G29490, OPUNC06G24030, OPUNC03G26140, OPUNC06G24630, OPUNC04G24920, OPUNC11G16360, OPUNC08G16260, OPUNC05G22480, OPUNC07G19320,
OPUNC06G00820, OPUNC01G26250, OPUNC03G30710, EPlOPUG00000003514, OPUNC04G16380, OPUNC05G22530, OPUNC01G26900, OPUNC02G11140, OPUNC11G07890, OPUNC03G13440, OPUNC10G17750, OPUNC10G16380, OPUNC07G11540, EPlOPUG00000004504, OPUNC02G01690, OPUNC02G23290, OPUNC11G05410, OPUNC08G17250, OPUNC01G32270, OPUNC10G00750, OPUNC08G14410, OPUNC07G07540, OPUNC08G03810, OPUNC02G32160, OPUNC07G03110,
OPUNC09G07800, EPlOPUG00000002807, OPUNC03G01650, OPUNC09G16300, OPUNC05G16850, OPUNC01G29130, OPUNC01G01170, OPUNC01G13380, OPUNC03G00460, OPUNC10G04680, OPUNC03G10040, OPUNC05G14340, OPUNC06G07160, OPUNC03G12390, OPUNC12G04470, EPlOPUG00000003792, OPUNC02G08320, OPUNC07G09880, OPUNC10G08860, OPUNC07G17500, OPUNC12G15450, OPUNC10G03650, OPUNC07G13670, OPUNC10G09730, OPUNC05G11670,
OPUNC07G06100, OPUNC11G03260, OPUNC01G18040, OPUNC08G13670, OPUNC09G00010, OPUNC04G07940, OPUNC05G08050, OPUNC01G24810, OPUNC05G08620, OPUNC06G02890, OPUNC06G18290, OPUNC03G10970, OPUNC03G00580, OPUNC06G22000, OPUNC01G35520, OPUNC03G33910, PURA, OPUNC12G14750, OPUNC09G08830, OPUNC05G18410, OPUNC01G16160, OPUNC08G13930, OPUNC02G29720, OPUNC12G17460, OPUNC10G04060,
OPUNC01G19870, OPUNC05G02610, OPUNC04G01470, OPUNC08G07840, OPUNC09G13260, OPUNC11G13730, EPlOPUG00000004827, OPUNC04G00540, OPUNC04G12970, OPUNC02G27420, OPUNC01G03910, OPUNC08G16510, OPUNC07G10980, OPUNC10G11400, OPUNC04G15710, OPUNC02G05320, EPlOPUG00000003634, OPUNC02G16170, OPUNC08G09810, OPUNC06G00850, OPUNC09G08900, OPUNC05G07010, OPUNC02G31670, EPlOPUG00000000255, OPUNC04G16860,
OPUNC03G34170, OPUNC02G03020, OPUNC03G20430, OPUNC05G04880, OPUNC02G08120, OPUNC06G15610, OPUNC06G00120, OPUNC08G09150, OPUNC03G06980, OPUNC10G04090, OPUNC09G07820, OPUNC05G05250, OPUNC05G11960, OPUNC06G08300, OPUNC05G22430, OPUNC02G04820, OPUNC06G00490, OPUNC12G11850, OPUNC03G27210, OPUNC08G13650, OPUNC08G10190, EPlOPUG00000003398, OPUNC01G19370, OPUNC01G20390, OPUNC05G01140,
OPUNC12G05970, OPUNC04G11840, OPUNC02G19000, OPUNC10G02530, OPUNC02G21510, OPUNC01G05190, OPUNC05G03390, OPUNC05G14330, OPUNC10G12250, OPUNC04G02280, OPUNC02G19820, OPUNC01G13610, OPUNC09G11780, OPUNC07G22600, OPUNC06G01630, MLO, OPUNC10G16370, OPUNC05G24660, OPUNC01G01340, OPUNC01G15010, OPUNC06G24920, OPUNC01G01850, OPUNC10G13270, OPUNC12G13450, OPUNC12G16110,
OPUNC03G19920, OPUNC10G08040, OPUNC09G12270, OPUNC04G06940, OPUNC07G18790, OPUNC07G06670, OPUNC09G12460, OPUNC03G33700, OPUNC02G15490, EPlOPUG00000003188, OPUNC04G23900, OPUNC03G05340, OPUNC09G13420, OPUNC09G15720, OPUNC09G16120, OPUNC02G29620, OPUNC04G13230, OPUNC01G44150, OPUNC05G01850, OPUNC05G18880, OPUNC01G38260, OPUNC03G31770, EPlOPUG00000002484, OPUNC06G22180, OPUNC06G15460,
OPUNC12G08440, OPUNC01G43540, OPUNC10G04640, OPUNC08G14560, OPUNC07G22320, OPUNC06G10600, OPUNC06G04590, OPUNC04G20760, OPUNC07G21840, OPUNC08G05260, OPUNC01G19660, OPUNC10G18180, OPUNC10G12320, OPUNC03G11640, OPUNC09G01620, OPUNC08G05840, OPUNC11G06160, OPUNC06G16090, OPUNC04G23040, OPUNC08G03420, OPUNC08G03580, OPUNC01G00250, OPUNC08G17520, OPUNC06G17420, OPUNC05G23280,
OPUNC04G08930, OPUNC12G06830, OPUNC11G02620, OPUNC02G14770, OPUNC03G11390, OPUNC03G15890, OPUNC12G12320, OPUNC04G26880, OPUNC02G19400, OPUNC05G23560, OPUNC10G06620, OPUNC01G17990, OPUNC06G17440, OPUNC06G25600, OPUNC06G16870, OPUNC03G08690, OPUNC11G18980, OPUNC08G15050, OPUNC07G03660, OPUNC04G08170, OPUNC07G21580, OPUNC01G42150, OPUNC05G11170, OPUNC03G11100, OPUNC03G03800,
OPUNC01G40100, OPUNC11G17690, OPUNC06G06780, OPUNC06G20050, OPUNC08G18340, OPUNC04G19410, OPUNC04G17790, OPUNC04G05320, OPUNC08G18680, OPUNC04G05800, OPUNC03G01060, OPUNC04G10890, OPUNC03G33260, OPUNC01G30630, OPUNC04G13040, OPUNC02G25220, OPUNC01G19850, OPUNC02G12340, OPUNC11G17660, OPUNC05G09760, EPlOPUG00000003567, OPUNC04G20740, OPUNC04G18350, OPUNC07G18390, OPUNC03G09620,
EPlOPUG00000004241, OPUNC01G30280, OPUNC03G38770, OPUNC08G08340, OPUNC06G21720, OPUNC10G17810, OPUNC01G37300, OPUNC02G32680, OPUNC02G15680, OPUNC06G14540, OPUNC03G35240, OPUNC08G04370, OPUNC03G36190, OPUNC10G07190, OPUNC03G30280, OPUNC02G03090, OPUNC11G06310, OPUNC07G01550, OPUNC04G04630, OPUNC05G13830, OPUNC08G20270, OPUNC08G10870, OPUNC05G00790, OPUNC10G12710, OPUNC04G24440,
OPUNC07G14130, OPUNC06G05100, OPUNC01G39230, OPUNC01G43620, OPUNC10G14300, OPUNC05G16150, OPUNC03G25670, OPUNC07G25070, OPUNC01G41960, OPUNC07G23000, OPUNC03G01590, OPUNC07G06580, OPUNC02G27000, OPUNC05G13060, OPUNC09G09430, OPUNC07G18200, OPUNC01G09520, OPUNC08G21500, OPUNC01G28800, OPUNC11G17410, OPUNC04G22660, EPlOPUG00000004663, OPUNC04G03020, OPUNC03G35720, OPUNC12G16100,
OPUNC01G40880, OPUNC01G13040, EPlOPUG00000000068, OPUNC10G12260, OPUNC04G04670, OPUNC05G10550, OPUNC02G33150, OPUNC11G07350, OPUNC11G11400, MENG, OPUNC03G36240, OPUNC09G03500, OPUNC06G22690, EPlOPUG00000003532, OPUNC05G11290, OPUNC08G20220, OPUNC12G11650, OPUNC07G14340, OPUNC07G10620, OPUNC06G19020, EPlOPUG00000001323, OPUNC03G26770, OPUNC01G22260, OPUNC04G22220, OPUNC05G23040,
OPUNC02G03330, OPUNC05G17670, MED6, OPUNC11G19990, OPUNC01G10310, OPUNC03G24470, OPUNC07G22530, OPUNC09G05450, OPUNC07G11370, OPUNC05G18970, OPUNC03G35880, OPUNC06G00900, OPUNC07G03850, OPUNC10G09630, OPUNC03G01990, OPUNC06G21120, OPUNC09G10160, OPUNC03G00540, OPUNC04G13990, OPUNC02G07130, OPUNC01G04360, OPUNC02G05280, OPUNC06G16990, EPlOPUG00000001266, OPUNC02G35050,
OPUNC02G06050, OPUNC10G11920, OPUNC06G25880, OPUNC01G30690, OPUNC03G02200, OPUNC04G02210, OPUNC10G03210, OPUNC07G23210, OPUNC03G20270, OPUNC03G36510, OPUNC06G15550, OPUNC06G06720, OPUNC03G18990, OPUNC10G12810, OPUNC05G19570, OPUNC12G17860, EPlOPUG00000003807, OPUNC02G08720, OPUNC05G15300, OPUNC11G16150, OPUNC05G03980, OPUNC07G19060, OPUNC04G06100, OPUNC01G16130, OPUNC05G02000,
OPUNC01G14380, OPUNC09G09100, OPUNC07G11770, OPUNC11G12990, OPUNC02G30200, OPUNC07G02400, OPUNC01G32050, OPUNC04G22340, OPUNC10G09770, OPUNC01G03090, OPUNC05G17550, OPUNC04G05440, OPUNC08G04670, OPUNC07G06280, OPUNC09G11660, OPUNC07G07400, OPUNC10G08770, orp1, OPUNC10G12270, OPUNC04G15410, EPlOPUG00000003044, OPUNC05G20080, OPUNC09G09290, OPUNC02G32450, OPUNC11G07700,
OPUNC02G21840, OPUNC08G14510, OPUNC01G24740, OPUNC07G06190, OPUNC01G41920, OPUNC11G15000, OPUNC03G06550, OPUNC04G09620, OPUNC06G05690, OPUNC07G19490, OPUNC01G26510, OPUNC08G02400, OPUNC04G24140, OPUNC09G17890, OPUNC03G10690, OPUNC02G24130, OPUNC01G13060, OPUNC12G00310, OPUNC01G24830, OPUNC04G15930, OPUNC01G31540, OPUNC01G10110, OPUNC05G00040, OPUNC08G11130, OPUNC08G01970,
OPUNC02G02010, OPUNC04G08960, EPlOPUG00000002869, OPUNC01G36460, OPUNC01G25380, OPUNC02G11490, OPUNC04G05040, OPUNC03G11990, EPlOPUG00000000930, OPUNC04G08780, OPUNC11G10880, OPUNC03G17460, OPUNC07G24260, OPUNC11G05990, OPUNC06G00240, OPUNC09G08390, OPUNC05G25240, EPlOPUG00000002507, OPUNC02G09500, OPUNC01G09960, OPUNC05G25310, OPUNC05G03110, OPUNC05G12930, OPUNC11G14280, OPUNC05G16360,
EPlOPUG00000004385, OPUNC06G24680, OPUNC11G04230, OPUNC04G23450, OPUNC09G15480, OPUNC01G04860, OPUNC08G11370, OPUNC07G09380, OPUNC09G12330, EPlOPUG00000003338, OPUNC02G09810, OPUNC01G23810, OPUNC05G16320, OPUNC04G14250, OPUNC12G10920, OPUNC03G34480, OPUNC05G09830, OPUNC08G09410, OPUNC11G17610, OPUNC06G16740, OPUNC03G38150, EPlOPUG00000004390, OPUNC03G17240, OPUNC03G37330, OPUNC01G01070,
OPUNC03G33790, OPUNC09G17980, OPUNC03G17480, OPUNC09G03330, OPUNC11G13520, OPUNC07G25750, OPUNC12G07960, OPUNC02G24190, OPUNC03G05280, OPUNC10G08050, OPUNC02G24070, OPUNC03G31340, OPUNC06G14000, OPUNC08G02010, OPUNC06G22100, OPUNC01G23950, OPUNC02G17660, EPlOPUG00000004403, OPUNC02G12910, OPUNC01G11590, OPUNC12G09290, OPUNC10G16990, OPUNC03G33040, OPUNC10G09160, OPUNC01G19430,
OPUNC03G12100, OPUNC10G17980, OPUNC06G19890, OPUNC03G35060, OPUNC01G28480, OPUNC03G12410, OPUNC08G05090, OPUNC01G16020, OPUNC06G16470, OPUNC06G00830, OPUNC08G03170, OPUNC05G17870, EPlOPUG00000003525, OPUNC11G05720, OPUNC06G12550, OPUNC11G00430, OPUNC04G18250, OPUNC06G00110, OPUNC01G27910, OPUNC06G21700, OPUNC10G04020, OPUNC10G02310, OPUNC03G07090, OPUNC06G01710, OPUNC05G08570,
OPUNC07G02430, OPUNC04G17180, OPUNC07G20490, OPUNC02G27140, OPUNC02G31890, OPUNC11G16200, OPUNC01G38400, OPUNC12G00260, OPUNC10G08600, OPUNC08G08690, OPUNC06G06870, OPUNC05G01180, OPUNC08G01460, OPUNC11G12260, OPUNC05G13400, OPUNC08G16590, OPUNC01G31430, OPUNC04G24910, OPUNC07G10990, OPUNC09G10920, OPUNC05G14300, OPUNC02G32960, OPUNC03G36770, OPUNC11G07020, EPlOPUG00000003462,
OPUNC02G17980, OPUNC03G37510, OPUNC01G19510, OPUNC07G17430, OPUNC06G18880, OPUNC02G28240, OPUNC05G20350, OPUNC10G10510, OPUNC09G03640, OPUNC03G30640, OPUNC05G19500, OPUNC03G30960, OPUNC04G16700, OPUNC02G20510, EPlOPUG00000001103, OPUNC03G00980, OPUNC03G12090, OPUNC01G25000, OPUNC12G17910, EPlOPUG00000002684, OPUNC01G24490, EPlOPUG00000005005, OPUNC03G18520, OPUNC03G21030, OPUNC09G08790,
OPUNC10G17040, OPUNC03G34160, OPUNC06G01390, OPUNC08G04770, OPUNC03G03080, OPUNC02G22110, OPUNC02G21470, OPUNC06G06680, OPUNC01G06410, OPUNC02G17410, OPUNC04G22820, OPUNC10G05340, OPUNC07G03680, OPUNC05G01680, OPUNC07G01660, OPUNC03G10530, OPUNC06G21230, OPUNC02G27530, OPUNC01G18410, OPUNC10G08930, OPUNC08G18920, OPUNC03G10620, OPUNC12G14120, OPUNC09G16430, OPUNC02G08650,
OPUNC09G10760, OPUNC03G02120, OPUNC06G14890, OPUNC01G21540, OPUNC02G14800, OPUNC01G31230, OPUNC12G15580, OPUNC01G40260, OPUNC03G33440, OPUNC03G08170, OPUNC06G08980, OPUNC11G12670, OPUNC03G18350, EPlOPUG00000004038, EPlOPUG00000004967, OPUNC07G24400, OPUNC02G20610, EPlOPUG00000002108, OPUNC11G15260, OPUNC08G02070, OPUNC05G20760, OPUNC01G41130, OPUNC06G22580, OPUNC01G02940, OPUNC08G08660,
OPUNC09G16320, OPUNC05G23260, OPUNC04G11870, OPUNC07G08110, OPUNC02G19760, OPUNC07G22590, OPUNC02G31620, OPUNC07G08420, OPUNC05G09460, OPUNC03G27410, EPlOPUG00000002987, OPUNC03G28770, OPUNC05G08910, OPUNC05G12260, OPUNC03G25970, OPUNC02G26870, OPUNC01G24280, OPUNC01G33790, OPUNC03G36170, OPUNC03G34940, OPUNC10G02990, OPUNC12G02490, OPUNC06G09310, OPUNC04G25320, OPUNC01G09870,
OPUNC02G05400, OPUNC10G02290, OPUNC10G06990, EPlOPUG00000000716, OPUNC03G35540, OPUNC02G13690, OPUNC10G02020, OPUNC01G20170, OPUNC09G15690, OPUNC11G17040, OPUNC09G10380, OPUNC03G01580, OPUNC05G22580, OPUNC01G08360, OPUNC12G11310, OPUNC09G11770, OPUNC01G07820, OPUNC06G18370, OPUNC02G16290, OPUNC07G22360, OPUNC10G17970, OPUNC01G10480, OPUNC03G24980, OPUNC05G25190, OPUNC11G14940,
OPUNC08G14640, OPUNC11G17940, OPUNC10G11360, OPUNC07G11470, OPUNC12G02340, OPUNC08G07330, OPUNC05G06840, OPUNC09G12820, OPUNC01G17770, OPUNC12G17480, OPUNC12G04240, OPUNC04G25870, OPUNC02G07460, OPUNC01G03250, OPUNC04G12720, OPUNC03G10300, OPUNC01G41970, OPUNC04G15470, OPUNC03G12980, OPUNC02G11410, OPUNC03G20110, OPUNC07G11950, OPUNC04G11370, OPUNC11G04740, OPUNC04G20920,
OPUNC10G07680, OPUNC01G11860, OPUNC04G18580, OPUNC08G03250, OPUNC06G14150, OPUNC03G21360, OPUNC01G30990, OPUNC02G20630, OPUNC02G04740, OPUNC03G19500, OPUNC01G25600, OPUNC10G07420, OPUNC03G17540, OPUNC01G40080, EPlOPUG00000005127, OPUNC07G08790, OPUNC02G24060, OPUNC03G08390, OPUNC05G05890, OPUNC04G13650, EPlOPUG00000002933, OPUNC01G06050, OPUNC06G05540, OPUNC07G02390, OPUNC04G00800,
OPUNC06G15670, OPUNC03G15440, OPUNC04G07020, OPUNC03G30430, OPUNC01G22160, OPUNC05G22300, OPUNC12G00160, OPUNC01G17650, OPUNC02G01430, OPUNC10G06930, OPUNC01G32650, OPUNC05G17110, OPUNC09G07140, OPUNC04G14740, OPUNC05G15910, OPUNC11G18230, OPUNC11G00300, OPUNC03G06350, OPUNC03G23340, OPUNC07G21640, OPUNC02G25760, OPUNC06G17180, OPUNC08G21610, OPUNC06G18940, OPUNC10G03110,
OPUNC03G13390, OPUNC11G02400, EPlOPUG00000000206, OPUNC09G07510, OPUNC02G33530, OPUNC02G21100, OPUNC02G25980, OPUNC02G10920, OPUNC12G11470, OPUNC08G07890, OPUNC04G14560, OPUNC02G34460, OPUNC01G24080, OPUNC01G26810, OPUNC02G24780, OPUNC01G09460, OPUNC07G05130, OPUNC12G14620, OPUNC08G02700, OPUNC12G00040, OPUNC03G24200, OPUNC01G13290, OPUNC02G32500, OPUNC03G34150, OPUNC05G16680,
OPUNC02G19650, OPUNC01G16460, OPUNC02G12880, OPUNC01G07600, OPUNC01G20210, OPUNC11G15680, OPUNC04G19490, OPUNC01G41200, OPUNC05G01640, OPUNC05G18850, OPUNC10G14600, OPUNC05G13330, OPUNC07G01540, OPUNC08G12150, EPlOPUG00000002398, OPUNC01G05800, OPUNC02G03010, OPUNC08G17660, OPUNC08G12620, OPUNC03G26390, OPUNC09G08620, OPUNC06G18410, EPlOPUG00000003919, OPUNC09G03800, OPUNC11G18620,
OPUNC02G33560, OPUNC01G37260, OPUNC06G19270, OPUNC01G00090, EPlOPUG00000002002, OPUNC11G04160, OPUNC03G32570, OPUNC10G17740, EPlOPUG00000000037, OPUNC06G19420, OPUNC01G20580, OPUNC03G20730, OPUNC06G21960, OPUNC05G09670, EPlOPUG00000003229, OPUNC09G01660, OPUNC08G20150, OPUNC07G09480, OPUNC06G04530, OPUNC02G14830, OPUNC02G28730, OPUNC01G34230, OPUNC07G07310, OPUNC03G29300, OPUNC12G11250,
OPUNC11G19170, OPUNC12G16370, OPUNC05G16350, OPUNC10G16120, EPlOPUG00000005126, OPUNC12G04530, OPUNC10G04750, OPUNC06G07550, OPUNC06G07610, OPUNC04G14810, OPUNC02G06990, OPUNC03G04960, OPUNC09G04900, OPUNC06G06850, OPUNC07G13300, OPUNC05G06940, OPUNC08G08980, OPUNC03G25910, OPUNC09G14450, OPUNC01G07670, OPUNC03G00640, OPUNC10G01690, OPUNC08G08260, OPUNC08G14620, EPlOPUG00000004696,
OPUNC02G29310, OPUNC04G10730, OPUNC02G04390, OPUNC01G31850, OPUNC05G01830, OPUNC02G12080, OPUNC04G24450, OPUNC11G03390, OPUNC09G03820, OPUNC10G12160, OPUNC04G01620, OPUNC07G21070, OPUNC01G22310, OPUNC03G16640, OPUNC01G40500, OPUNC03G05560, OPUNC04G05810, OPUNC04G07870, OPUNC07G19290, OPUNC05G23540, OPUNC12G02460, OPUNC01G42360, OPUNC09G15870, OPUNC06G19040, OPUNC09G11570,
OPUNC05G14820, OPUNC01G08490, OPUNC03G11960, OPUNC12G18330, OPUNC12G13370, OPUNC05G13900, OPUNC05G00600, OPUNC01G22520, OPUNC02G29260, OPUNC01G43740, OPUNC08G01480, OPUNC08G13720, OPUNC02G28940, OPUNC08G08300, OPUNC07G12840, OPUNC11G19420, OPUNC09G14710, OPUNC02G08300, OPUNC05G14520, OPUNC11G11410, OPUNC03G15240, OPUNC10G08760, OPUNC02G07660, OPUNC07G00200, OPUNC04G16400,
OPUNC08G11210, OPUNC04G04000, OPUNC01G31790, OPUNC11G01470, OPUNC01G42400, OPUNC12G00230, OPUNC03G05650, OPUNC04G18280, OPUNC08G11970, OPUNC02G31240, OPUNC05G22450, OPUNC03G14600, OPUNC01G04350, OPUNC01G41110, OPUNC03G15200, OPUNC05G24460, OPUNC07G03550, OPUNC07G16280, OPUNC03G38350, OPUNC09G13680, OPUNC10G02440, OPUNC01G06230, OPUNC12G01540, OPUNC10G17670, OPUNC06G14090,
OPUNC01G34670, OPUNC06G01950, OPUNC03G31760, OPUNC10G03030, OPUNC04G03350, OPUNC12G06510, OPUNC04G21830, OPUNC08G20550, OPUNC09G14640, OPUNC12G16060, OPUNC09G07100, OPUNC08G16530, OPUNC08G06830, OPUNC04G07120, OPUNC11G02750, OPUNC05G03370, OPUNC03G23860, OPUNC05G12410, OPUNC11G05890, OPUNC02G23230, OPUNC07G08250, OPUNC03G28480, OPUNC06G24120, OPUNC05G09020, OPUNC11G19150,
OPUNC04G06840, OPUNC07G21250, OPUNC03G03180, OPUNC02G27760, OPUNC02G01190, OPUNC08G21790, OPUNC11G05360, EPlOPUG00000002912, OPUNC01G11840, OPUNC03G17000, OPUNC10G16980, OPUNC07G13450, OPUNC07G19630, OPUNC03G03660, OPUNC04G07160, OPUNC12G16180, OPUNC02G06820, OPUNC05G05570, OPUNC07G03100, OPUNC06G21970, OPUNC10G17400, OPUNC03G14080, OPUNC04G02590, OPUNC01G19860, OPUNC07G17280,
OPUNC06G22050, OPUNC02G08350, OPUNC10G04270, OPUNC08G01680, OPUNC02G27910, OPUNC06G17900, OPUNC03G13250, OPUNC10G12670, OPUNC10G17890, OPUNC05G18170, OPUNC06G05270, OPUNC07G00360, OPUNC12G16030, OPUNC04G03000, OPUNC06G15900, OPUNC07G04380, OPUNC05G05660, OPUNC03G33180, OPUNC12G17640, OPUNC12G10250, OPUNC09G01140, OPUNC04G17200, OPUNC06G17020, OPUNC10G17700, OPUNC04G16120,
OPUNC01G04440, OPUNC03G13890, OPUNC07G08360, OPUNC08G02870, OPUNC02G34340, OPUNC03G02830, OPUNC09G16420, OPUNC12G05640, OPUNC09G17750, OPUNC11G09690, OPUNC11G04900, OPUNC10G10580, OPUNC04G16570, OPUNC06G18690, OPUNC07G13850, OPUNC11G07560, OPUNC05G17080, OPUNC01G36900, OPUNC01G17060, OPUNC03G26990, EPlOPUG00000004490, OPUNC08G04400, OPUNC01G25780, OPUNC03G28570, OPUNC12G18600,
OPUNC09G14260, OPUNC10G13820, OPUNC02G30700, OPUNC02G29700, OPUNC01G03430, OPUNC02G29270, OPUNC02G28590, OPUNC03G19870, OPUNC07G25340, OPUNC10G15770, OPUNC08G08880, OPUNC05G03330, OPUNC08G07310, OPUNC02G32600, OPUNC04G06090, EPlOPUG00000003626, OPUNC01G37760, OPUNC09G05370, OPUNC02G23450, OPUNC07G09390, OPUNC11G15360, OPUNC02G20700, OPUNC04G12250, OPUNC03G37920, OPUNC07G07420,
OPUNC05G12970, OPUNC11G08090, OPUNC10G09440, OPUNC04G25190, OPUNC12G02830, OPUNC08G00980, OPUNC03G11540, OPUNC04G20800, OPUNC02G05540, OPUNC06G08990, OPUNC01G10650, OPUNC03G26240, OPUNC03G12510, OPUNC10G08470, OPUNC04G02180, OPUNC08G20200, OPUNC03G20240, OPUNC04G24100, OPUNC01G03400, OPUNC03G32810, OPUNC02G35440, OPUNC12G12050, OPUNC10G13830, OPUNC05G23180, OPUNC04G04590,
OPUNC04G15660, OPUNC02G34650, OPUNC12G11150, OPUNC06G06390, OPUNC12G17090, OPUNC05G04900, OPUNC02G31160, OPUNC09G18740, OPUNC07G01980, OPUNC02G29790, OPUNC01G12720, OPUNC12G09150, OPUNC10G02960, OPUNC07G17130, OPUNC07G17000, OPUNC03G19960, OPUNC01G35790, OPUNC03G06260, OPUNC01G00730, OPUNC02G32480, OPUNC08G03370, OPUNC03G28330, OPUNC11G00140, OPUNC09G11920, OPUNC05G13650,
OPUNC02G29880, OPUNC09G04670, OPUNC03G24280, OPUNC01G38470, OPUNC03G17900, OPUNC09G15640, OPUNC01G21880, OPUNC01G30090, OPUNC02G18850, OPUNC11G01610, OPUNC12G05510, OPUNC01G41250, OPUNC06G10220, OPUNC10G13470, OPUNC08G08750, OPUNC06G06970, OPUNC01G28490, OPUNC10G11830, OPUNC12G12940, OPUNC06G04310, OPUNC05G24160, OPUNC02G35660, OPUNC08G17270, OPUNC04G26950, OPUNC03G19550,
OPUNC02G22990, OPUNC02G03850, OPUNC02G35280, OPUNC02G25360, OPUNC05G05710, OPUNC04G02680, OPUNC01G06830, OPUNC02G19680, OPUNC07G21660, OPUNC12G09890, OPUNC12G07000, OPUNC04G20160, OPUNC02G14490, OPUNC07G14030, EPlOPUG00000002920, OPUNC03G14000, OPUNC10G14540, OPUNC02G35310, OPUNC01G36770, OPUNC02G18660, OPUNC02G11740, OPUNC11G15980, OPUNC05G05970, OPUNC02G19360, OPUNC11G07620,
OPUNC07G23320, OPUNC03G30410, OPUNC01G32720, OPUNC03G26300, OPUNC03G30170, OPUNC04G18200, OPUNC09G18160, OPUNC06G19770, EPlOPUG00000004075, OPUNC11G08410, OPUNC03G36460, OPUNC06G21870, OPUNC01G14100, OPUNC08G03230, OPUNC02G24100, OPUNC12G00110, OPUNC01G26070, OPUNC09G06630, OPUNC09G11710, OPUNC12G03110, OPUNC01G22640, OPUNC11G02960, OPUNC03G02240, OPUNC11G05620, OPUNC02G30430,
OPUNC02G06610, OPUNC12G06380, OPUNC05G05070, OPUNC08G04800, OPUNC06G00150, OPUNC12G04290, OPUNC03G23710, OPUNC01G38840, OPUNC07G17190, OPUNC01G28880, OPUNC06G23270, OPUNC05G23830, OPUNC07G17330, OPUNC06G09720, OPUNC09G12120, OPUNC11G14580, OPUNC07G25220, OPUNC05G24210, OPUNC06G10170, OPUNC06G09250, OPUNC04G16320, OPUNC11G03240, OPUNC12G04160, OPUNC12G13320, OPUNC12G10900,
OPUNC01G35420, OPUNC04G26660, OPUNC03G24710, OPUNC02G23640, OPUNC07G10070, OPUNC09G13800, OPUNC05G12750, OPUNC04G11290, OPUNC03G28970, OPUNC09G09210, OPUNC06G14720, OPUNC12G12700, OPUNC03G19200, OPUNC12G17670, EPlOPUG00000001663, OPUNC03G18240, OPUNC03G03720, EPlOPUG00000002274, OPUNC01G11940, OPUNC05G18060, OPUNC12G13880, OPUNC03G19110, OPUNC05G24380, OPUNC02G13030, OPUNC12G06870,
OPUNC06G17140, OPUNC03G13260, OPUNC09G14090, OPUNC02G30790, OPUNC03G31420, OPUNC01G25030, OPUNC01G22270, OPUNC04G14050, OPUNC10G07830, OPUNC09G15710, OPUNC01G12430, OPUNC04G04910, OPUNC12G08530, OPUNC04G11180, OPUNC12G14990, OPUNC05G04320, OPUNC10G00940, OPUNC11G05220, OPUNC03G15860, OPUNC03G34320, OPUNC04G08490, OPUNC05G01030, OPUNC04G20950, OPUNC01G28550, OPUNC05G11870,
OPUNC02G29970, OPUNC03G07810, OPUNC02G28140, OPUNC03G10430, OPUNC01G29710, OPUNC04G26690, OPUNC09G07700, OPUNC01G10350, OPUNC06G07710, OPUNC03G03250, OPUNC06G12300, OPUNC08G10520, OPUNC03G24940, EPlOPUG00000003054, OPUNC03G09730, OPUNC01G39050, OPUNC07G22640, OPUNC06G10100, OPUNC08G00060, OPUNC03G31910, OPUNC02G12860, OPUNC11G05940, OPUNC06G07110, OPUNC06G06490, EPlOPUG00000004161,
OPUNC12G07380, OPUNC07G08300, OPUNC02G10190, OPUNC02G02370, OPUNC11G14100, OPUNC05G23710, OPUNC03G11680, OPUNC01G17630, OPUNC07G15610, OPUNC05G15430, OPUNC01G09500, OPUNC01G25200, OPUNC05G05350, OPUNC04G07700, OPUNC09G02610, OPUNC04G06510, OPUNC06G21070, OPUNC04G25260, OPUNC01G28200, OPUNC12G12110, OPUNC05G19170, OPUNC09G05820, OPUNC09G16060, OPUNC02G20480, OPUNC03G24830,
OPUNC03G16670, OPUNC06G10470, OPUNC06G04940, OPUNC11G13140, OPUNC05G22560, OPUNC02G25680, OPUNC08G21900, OPUNC01G20640, OPUNC06G16720, OPUNC10G07650, OPUNC11G15560, OPUNC01G22910, OPUNC11G12240, OPUNC08G17420, OPUNC01G43060, OPUNC07G05860, OPUNC08G08560, OPUNC03G12010, OPUNC03G22900, OPUNC12G05070, OPUNC01G35880, OPUNC03G00770, OPUNC04G10170, OPUNC06G07140, OPUNC03G33860,
OPUNC10G16480, OPUNC06G14480, OPUNC02G01000, OPUNC08G20920, OPUNC12G03270, OPUNC09G07900, OPUNC08G15890, OPUNC01G25850, OPUNC11G10390, OPUNC04G24200, OPUNC12G00560, OPUNC10G07860, OPUNC10G16470, OPUNC04G07710, OPUNC10G16540, OPUNC11G00420, OPUNC06G20230, OPUNC10G00480, OPUNC01G07410, OPUNC09G10540, OPUNC01G10220, OPUNC01G20440, OPUNC09G17160, OPUNC06G19450, OPUNC04G20080,
OPUNC09G06920, OPUNC05G25130, OPUNC09G13540, OPUNC11G08290, EPlOPUG00000001119, OPUNC01G31600, OPUNC08G15370, OPUNC12G04980, OPUNC10G16360, OPUNC05G23660, OPUNC03G08310, OPUNC06G08890, OPUNC05G25010, OPUNC08G07750, OPUNC04G14720, OPUNC01G23240, OPUNC03G30770, OPUNC04G15450, EPlOPUG00000001238, OPUNC01G33480, OPUNC05G11790, OPUNC06G00070, OPUNC05G11210, EPlOPUG00000004645, OPUNC04G20330,
OPUNC11G04650, OPUNC03G29980, EPlOPUG00000002081, OPUNC03G18360, OPUNC02G13770, OPUNC03G18690, OPUNC12G04610, OPUNC06G04870, OPUNC05G03480, OPUNC12G14910, OPUNC01G18010, OPUNC06G00310, OPUNC06G09620, OPUNC01G13750, OPUNC04G26630, OPUNC01G12540, OPUNC07G19910, OPUNC01G06210, OPUNC08G00940, OPUNC02G13910, OPUNC08G02770, EPlOPUG00000002583, OPUNC08G18170, OPUNC01G08530, OPUNC01G30050,
OPUNC04G10040, OPUNC02G26120, OPUNC06G09910, OPUNC03G19450, OPUNC01G43780, OPUNC04G12730, OPUNC04G21920, OPUNC12G14310, OPUNC03G09530, OPUNC04G11730, OPUNC02G05970, OPUNC12G10380, OPUNC01G22890, OPUNC05G08660, OP_Ba0089L24.36, OPUNC05G00750, OPUNC02G02470, OPUNC02G28220, OPUNC12G13930, OPUNC03G36500, OPUNC02G00750, OPUNC03G23150, OPUNC06G14570, OPUNC11G07210, OPUNC02G06870,
OPUNC10G16510, OPUNC02G00910, OPUNC02G32850, EPlOPUG00000001781, OPUNC12G01460, OPUNC03G21650, OPUNC08G09580, OPUNC06G10630, OPUNC03G34660, OPUNC06G25870, OPUNC01G08650, OPUNC10G09780, OPUNC11G14530, OPUNC07G24580, OPUNC02G33840, OPUNC02G20650, OPUNC10G06380, OPUNC09G12050, OPUNC02G30900, OPUNC07G06740, OPUNC07G03890, OPUNC03G01470, OPUNC05G17820, OPUNC04G21570, OPUNC01G05220,
OPUNC02G16480, OPUNC03G18090, OPUNC06G15790, OPUNC08G12830, OPUNC12G00690, OPUNC09G12090, OPUNC05G10710, OPUNC09G14970, OPUNC06G15780, OPUNC02G00610, OPUNC12G12620, OPUNC08G03040, OPUNC01G36190, OPUNC05G11780, OPUNC06G09260, OPUNC11G08130, OPUNC07G12500, OPUNC01G08870, OPUNC06G18430, OPUNC02G19120, OPUNC03G37830, OPUNC05G09470, OPUNC11G13380, OPUNC05G10960, OPUNC01G33760,
OPUNC03G38330, OPUNC03G28310, OPUNC11G13970, EPlOPUG00000003471, OPUNC05G04650, OPUNC10G06630, OPUNC04G14570, EPlOPUG00000001850, OPUNC10G02130, OPUNC07G16290, OPUNC09G15390, OPUNC09G13950, OPUNC09G13690, OPUNC07G25560, OPUNC07G09870, OPUNC06G24710, OPUNC05G08300, OPUNC03G10820, OPUNC01G07890, OPUNC01G39590, OPUNC06G21110, OPUNC01G42370, OPUNC06G07890, OPUNC10G10920, OPUNC03G27710

Regulon: OPUNC01G07600 targets
